7,8-dihydroneopterin triphosphate biosynthesis in Aequorivita antarctica

Class: Cofactor biosynthesis. Proteins placed by automatic annotation (unreviewed entries).

Sub-pathway: 7,8-dihydroneopterin triphosphate from GTP
Step 1 of 1: GTP cyclohydrolase I (EC 3.5.4.16). Genes: folE (ESU54_13335, A0A5C6YXS2), folE (ESU54_02975, A0A5C6Z288)
  GTP + H2O = 7,8-dihydroneopterin 3'-triphosphate + formate + H(+) [RHEA:17473]
